Terpenoid backbone biosynthesis - Pseudoalteromonas arctica
KEGG pathway part00900
Organism: Pseudoalteromonas arctica (Prokaryotes > Bacteria > other Gammaproteobacteria > Pseudoalteromonas)
Projected from a reference pathway through KEGG orthologs, so not all of it need apply to this organism.
Class: Metabolism > Metabolism of terpenoids and polyketides

C5 isoprenoid biosynthesis, non-mevalonate pathway (module M00096, partly present)
1. D-Glyceraldehyde 3-phosphate + Pyruvate <=> 1-Deoxy-D-xylulose 5-phosphate. Pyruvate + D-Glyceraldehyde 3-phosphate <=> 1-Deoxy-D-xylulose 5-phosphate + CO2 (R05636, EC 2.2.1.7). Catalysed by 1-deoxy-D-xylulose-5-phosphate synthase: dxs (PARC_a3146).
2. 1-Deoxy-D-xylulose 5-phosphate => 2-C-Methyl-D-erythritol 4-phosphate. 2-C-Methyl-D-erythritol 4-phosphate + NADP+ <=> 1-Deoxy-D-xylulose 5-phosphate + NADPH + H+ (R05688, EC 1.1.1.267). Catalysed by 1-deoxy-D-xylulose-5-phosphate reductoisomerase: dxr (PARC_a1249).
3. 2-C-Methyl-D-erythritol 4-phosphate => 4-(Cytidine 5'-diphospho)-2-C-methyl-D-erythritol. 2-C-Methyl-D-erythritol 4-phosphate + CTP <=> 4-(Cytidine 5'-diphospho)-2-C-methyl-D-erythritol + Diphosphate (R05633, EC 2.7.7.60). Catalysed by 2-C-methyl-D-erythritol 4-phosphate cytidylyltransferase: ispD (PARC_a3056).
4. 4-(Cytidine 5'-diphospho)-2-C-methyl-D-erythritol => 2-Phospho-4-(cytidine 5'-diphospho)-2-C-methyl-D-erythritol. 4-(Cytidine 5'-diphospho)-2-C-methyl-D-erythritol + ATP <=> 2-Phospho-4-(cytidine 5'-diphospho)-2-C-methyl-D-erythritol + ADP (R05634, EC 2.7.1.148). Catalysed by 4-diphosphocytidyl-2-C-methyl-D-erythritol kinase: ispE (PARC_a2673).
5. 2-Phospho-4-(cytidine 5'-diphospho)-2-C-methyl-D-erythritol => 2-C-Methyl-D-erythritol 2,4-cyclodiphosphate. 2-Phospho-4-(cytidine 5'-diphospho)-2-C-methyl-D-erythritol <=> 2-C-Methyl-D-erythritol 2,4-cyclodiphosphate + CMP (R05637, EC 4.6.1.12). Catalysed by 2-C-methyl-D-erythritol 2,4-cyclodiphosphate synthase: ispF (PARC_a3054).
6. 2-C-Methyl-D-erythritol 2,4-cyclodiphosphate => 1-Hydroxy-2-methyl-2-butenyl 4-diphosphate. 2-C-Methyl-D-erythritol 2,4-cyclodiphosphate + 2 Reduced ferredoxin <=> 1-Hydroxy-2-methyl-2-butenyl 4-diphosphate + H2O + 2 Oxidized ferredoxin (R08689, EC 1.17.7.1). Catalysed by (E)-4-hydroxy-3-methylbut-2-enyl-diphosphate synthase: ispG (PARC_b0173). Alternatively: 1-Hydroxy-2-methyl-2-butenyl 4-diphosphate + H2O + Oxidized flavodoxin <=> 2-C-Methyl-D-erythritol 2,4-cyclodiphosphate + Reduced flavodoxin (R10859, EC 1.17.7.3). Catalysed by (E)-4-hydroxy-3-methylbut-2-enyl-diphosphate synthase: ispG.
7. 1-Hydroxy-2-methyl-2-butenyl 4-diphosphate => Isopentenyl diphosphate. 1-Hydroxy-2-methyl-2-butenyl 4-diphosphate + 2 Reduced ferredoxin + 2 H+ <=> Isopentenyl diphosphate + 2 Oxidized ferredoxin + H2O (R05884, EC 1.17.7.4). Catalysed by 4-hydroxy-3-methylbut-2-en-1-yl diphosphate reductase: ispH (PARC_a2859).
8. Isopentenyl diphosphate <=> Dimethylallyl diphosphate. Reaction R01123. No gene is listed for this step.

C10-C20 isoprenoid biosynthesis, bacteria (module M00364, partly present)
1. Dimethylallyl diphosphate + Isopentenyl diphosphate => Geranyl diphosphate. Dimethylallyl diphosphate + Isopentenyl diphosphate <=> Diphosphate + Geranyl diphosphate (R01658, EC 2.5.1.1). Catalysed by farnesyl diphosphate synthase: ispA (PARC_a3145).
2. Geranyl diphosphate + Isopentenyl diphosphate => trans,trans-Farnesyl diphosphate. Geranyl diphosphate + Isopentenyl diphosphate <=> Diphosphate + trans,trans-Farnesyl diphosphate (R02003, EC 2.5.1.10). Catalysed by farnesyl diphosphate synthase: ispA.
3. trans,trans-Farnesyl diphosphate + Isopentenyl diphosphate => Geranylgeranyl diphosphate. Reaction R02061. No gene is listed for this step.

Further reactions
  Acetyl-CoA <=> Acetoacetyl-CoA. 2 Acetyl-CoA <=> CoA + Acetoacetyl-CoA (R00238, EC 2.3.1.9). Catalysed by acetyl-CoA C-acetyltransferase: atoB (PARC_a1996), atoB (PARC_a2102).
  trans-Anhydromevalonate 5-phosphate => Isopentenyl phosphate. trans-Anhydromevalonate 5-phosphate <=> Isopentenyl phosphate + CO2 (R12895, EC 4.1.1.126). Catalysed by flavin prenyltransferase: ubiX (PARC_a3091).
  1-Hydroxy-2-methyl-2-butenyl 4-diphosphate => Dimethylallyl diphosphate. Dimethylallyl diphosphate + 2 Oxidized ferredoxin + H2O <=> 1-Hydroxy-2-methyl-2-butenyl 4-diphosphate + 2 Reduced ferredoxin + 2 H+ (R08210, EC 1.17.7.4). Catalysed by 4-hydroxy-3-methylbut-2-en-1-yl diphosphate reductase: ispH.
  trans,trans-Farnesyl diphosphate => di-trans,poly-cis-Undecaprenyl diphosphate. trans,trans-Farnesyl diphosphate + 8 Isopentenyl diphosphate <=> di-trans,poly-cis-Undecaprenyl diphosphate + 8 Diphosphate (R06447, EC 2.5.1.31). Catalysed by undecaprenyl diphosphate synthase: uppS (PARC_a1246).
  trans,trans-Farnesyl diphosphate => all-trans-Octaprenyl diphosphate. trans,trans-Farnesyl diphosphate + 5 Isopentenyl diphosphate <=> all-trans-Octaprenyl diphosphate + 5 Diphosphate (R09248, EC 2.5.1.90). Catalysed by octaprenyl-diphosphate synthase: ispB (PARC_a3491).
